Organism: Romboutsia sp. CE17, genome GCF_012317385.1 (Clostridia); 6 of 6 orthologous groups of one pathway present.

- RnfA, Na+-translocating ferredoxin:NAD+ oxidoreductase RNF, RnfA subunit (COG4657; EC 7.2.1.2): HF520_RS02865 (WP_168572591.1, 191 aa)
  2 reduced [2Fe-2S]-[ferredoxin] + Na(+)(in) + NAD(+) + H(+) = 2 oxidized [2Fe-2S]-[ferredoxin] + Na(+)(out) + NADH
- RnfB, Na+-translocating ferredoxin:NAD+ oxidoreductase RNF, RnfB subunit (COG2878; EC 7.2.1.2): HF520_RS02870 (WP_168572592.1, 323 aa)
  2 reduced [2Fe-2S]-[ferredoxin] + Na(+)(in) + NAD(+) + H(+) = 2 oxidized [2Fe-2S]-[ferredoxin] + Na(+)(out) + NADH
- RnfC, Na+-translocating ferredoxin:NAD+ oxidoreductase  RNF, RnfC subunit (COG4656; EC 7.2.1.2): HF520_RS02845 (WP_168572588.1, 445 aa), HF520_RS07505 (WP_168573432.1, 443 aa), HF520_RS12375 (WP_168574316.1, 57 aa)
  2 reduced [2Fe-2S]-[ferredoxin] + Na(+)(in) + NAD(+) + H(+) = 2 oxidized [2Fe-2S]-[ferredoxin] + Na(+)(out) + NADH
- RnfD, Na+-translocating ferredoxin:NAD+ oxidoreductase  RNF, RnfD subunit (COG4658; EC 7.2.1.2): HF520_RS02850 (WP_207711023.1, 327 aa)
  2 reduced [2Fe-2S]-[ferredoxin] + Na(+)(in) + NAD(+) + H(+) = 2 oxidized [2Fe-2S]-[ferredoxin] + Na(+)(out) + NADH
- RnfE, Na+-translocating ferredoxin:NAD+ oxidoreductase  RNF, RnfE subunit (COG4660; EC 7.2.1.2): HF520_RS02860 (WP_168572590.1, 197 aa)
  2 reduced [2Fe-2S]-[ferredoxin] + Na(+)(in) + NAD(+) + H(+) = 2 oxidized [2Fe-2S]-[ferredoxin] + Na(+)(out) + NADH
- RnfG, Na+-translocating ferredoxin:NAD+ oxidoreductase RNF, RnfG subunit (COG4659; EC 7.2.1.2): HF520_RS02855 (WP_168572589.1, 188 aa)
  2 reduced [2Fe-2S]-[ferredoxin] + Na(+)(in) + NAD(+) + H(+) = 2 oxidized [2Fe-2S]-[ferredoxin] + Na(+)(out) + NADH

Pathway or system: Na+-translocating Fd:NADH oxidoreductase.
